Starch and sucrose metabolism - Bacillus licheniformis ATCC 14580
KEGG pathway bli00500
Organism: Bacillus licheniformis ATCC 14580 (Prokaryotes > Bacteria > Bacilli > Bacillus)
Projected from a reference pathway through KEGG orthologs, so not all of it need apply to this organism.
Class: Metabolism > Carbohydrate metabolism

Glycogen biosynthesis, glucose-1P => glycogen/starch (module M00854, complete in this genome)
1. D-Glucose 1-phosphate => UDP-glucose. UTP + D-Glucose 1-phosphate <=> Diphosphate + UDP-glucose (R00289, EC 2.7.7.9). Catalysed by UTP--glucose-1-phosphate uridylyltransferase: yngB (BL02664), gtaB (BL02431).
2. UDP-glucose => Amylose. UDP-glucose + Amylose <=> UDP + Amylose (R00292, EC 2.4.1.11). Catalysed by glycogen synthase: yqgM (BL03717).
3. From the substrate of step 1: D-Glucose 1-phosphate => ADP-glucose. ATP + D-Glucose 1-phosphate <=> Diphosphate + ADP-glucose (R00948, EC 2.7.7.27). Catalysed by glucose-1-phosphate adenylyltransferase: glgD (BL01417), glgC (BL01418).
4. ADP-glucose => Amylose. ADP-glucose + Amylose <=> ADP + Amylose (R02421, EC 2.4.1.21). Catalysed by starch synthase: glgA (BL01416).
5. Amylose <=> Starch (R02110, EC 2.4.1.18). Catalysed by 1,4-alpha-glucan branching enzyme: glgB (BL01419).

Glycogen degradation, glycogen => glucose-6P (module M00855, partly present)
1. Starch => D-Glucose 1-phosphate. Starch + Orthophosphate <=> Amylose + D-Glucose 1-phosphate (R02111, EC 2.4.1.1). Catalysed by glycogen phosphorylase: glgP (BL01415); pullulanase: amyX (BL00040).
2. D-Glucose 1-phosphate <=> D-Glucose 6-phosphate (R08639, EC 5.4.2.2). Catalysed by phosphoglucomutase: pgcA (BL02901).

Further reactions
* D-Glucose => D-Glucose 6-phosphate. ATP + D-Glucose <=> ADP + D-Glucose 6-phosphate (R00299, EC 2.7.1.2). Catalysed by glucokinase: glcK (BL01581).
* beta-D-Glucose 1-phosphate <=> D-Glucose 6-phosphate (R11310, EC 5.4.2.6). Catalysed by beta-phosphoglucomutase: pgcM (BL00490).
* D-Glucose 6-phosphate <=> D-Fructose 6-phosphate (R00771, EC 5.3.1.9). Catalysed by glucose-6-phosphate isomerase: pgi (BL02591).
* alpha,alpha'-Trehalose 6-phosphate => D-Glucose + D-Glucose 6-phosphate. H2O + alpha,alpha'-Trehalose 6-phosphate <=> D-Glucose + D-Glucose 6-phosphate (R00837, EC 3.2.1.122, 3.2.1.93). Catalysed by trehalose-6-phosphate hydrolase: treA (BL03069); maltose-6'-phosphate glucosidase: glvA (BL03017).
* alpha,alpha-Trehalose => alpha,alpha'-Trehalose 6-phosphate. alpha,alpha-Trehalose + Protein N(pi)-phospho-L-histidine <=> alpha,alpha'-Trehalose 6-phosphate + Protein histidine (R02780, EC 2.7.1.201). Catalysed by sugar PTS system EIIA component: ypqE (BL02737); trehalose PTS system EIIBC or EIIBCA component: treP (BL03068).
* Cellobiose => D-Glucose. Cellobiose + H2O <=> 2 D-Glucose (R00306, EC 3.2.1.21). Catalysed by beta-glucosidase: BL02680; beta-glucosidase: BL01920.
* Cellobiose => 6-Phospho-beta-D-glucosyl-(1,4)-D-glucose. Protein N(pi)-phospho-L-histidine + Cellobiose <=> Protein histidine + 6-Phospho-beta-D-glucosyl-(1,4)-D-glucose (R11172, EC 2.7.1.205). Catalysed by cellobiose PTS system EIIA component: BL01801, BL05259, licA (BL03843); cellobiose PTS system EIIB component: BL01800, BL01161, BL01380, licB (BL03841); cellobiose PTS system EIIC component: ywbA (BL01802), BL01162, licC (BL03842), BL01921.
* 6-Phospho-beta-D-glucosyl-(1,4)-D-glucose => D-Glucose 6-phosphate + D-Glucose. 6-Phospho-beta-D-glucosyl-(1,4)-D-glucose + H2O <=> D-Glucose + D-Glucose 6-phosphate (R00839, EC 3.2.1.86). Catalysed by 6-phospho-beta-glucosidase: BL01803, licH (BL03844); 6-phospho-beta-glucosidase: BL01920, BL02335, yckE (BL01718), bglD (BL00115), BL01946, bglH (BL00212).
* Cellulose => Cellodextrin. Cellulose + H2O <=> Cellulose + Cellodextrin (R11307, EC 3.2.1.4). Catalysed by endoglucanase: bglC (BL01471), celC (BL01230), celA (BL01232).
* Cellodextrin => Cellobiose + D-Glucose. Cellodextrin + (n-2) H2O <=> (n-2) D-Glucose + Cellobiose (R02887, EC 3.2.1.21). Catalysed by beta-glucosidase: BL02680; beta-glucosidase: BL01920.
* Cellodextrin <=> Cellobiose (R11308, EC 3.2.1.4). Catalysed by endoglucanase: bglC, celC, celA.
* Starch <=> Dextrin + Maltose (R02112, EC 3.2.1.1, 3.2.1.133). Catalysed by alpha-amylase: amyL (BL00499); cyclomaltodextrinase / maltogenic alpha-amylase / neopullulanase: yvdF (BL00497).
* Maltose => D-Glucose. Maltose + H2O <=> 2 D-Glucose (R00028, EC 3.2.1.20). Catalysed by alpha-glucosidase: BL00280, yugT (BL02585).
* Maltose => D-Glucose + beta-D-Glucose 1-phosphate. Maltose + Orthophosphate <=> D-Glucose + beta-D-Glucose 1-phosphate (R01555, EC 2.4.1.8). Catalysed by maltose phosphorylase: yvdK (BL00492).
* Maltose => Maltose 6'-phosphate. Protein N(pi)-phospho-L-histidine + Maltose <=> Protein histidine + Maltose 6'-phosphate (R04111, EC 2.7.1.208). Catalysed by alpha-glucoside PTS system EIICB component: malP (BL03019); sugar PTS system EIIA component: ypqE.
* Maltose 6'-phosphate => D-Glucose + D-Glucose 6-phosphate. H2O + Maltose 6'-phosphate <=> D-Glucose + D-Glucose 6-phosphate (R00838, EC 3.2.1.122). Catalysed by maltose-6'-phosphate glucosidase: glvA.
* Dextrin => D-Glucose. Dextrin + H2O <=> D-Glucose + Dextrin (R01791, EC 3.2.1.10). Catalysed by oligo-1,6-glucosidase: malL (BL00491).
* Cyclomaltodextrin => Maltodextrin. Cyclomaltodextrin + H2O <=> Maltodextrin (R03122, EC 3.2.1.54). Catalysed by cyclomaltodextrinase / maltogenic alpha-amylase / neopullulanase: yvdF.
* Maltodextrin => Maltose. Maltodextrin + H2O <=> Maltose (R11262, EC 3.2.1.1, 3.2.1.133). Catalysed by alpha-amylase: amyL; cyclomaltodextrinase / maltogenic alpha-amylase / neopullulanase: yvdF.
* Sucrose => D-Glucose + D-Fructose. Sucrose + H2O <=> D-Fructose + D-Glucose (R00801, EC 3.2.1.10, 3.2.1.20, 3.2.1.26). Catalysed by oligo-1,6-glucosidase: malL; alpha-glucosidase: BL00280, yugT; beta-fructofuranosidase: sacA (BL03892), fruA (BL01929).
* D-Fructose => D-Fructose 6-phosphate. ATP + D-Fructose <=> ADP + D-Fructose 6-phosphate (R00760, EC 2.7.1.4). Catalysed by fructokinase: ydhR (BL00700).
* Sucrose => Sucrose 6-phosphate. Sucrose + Protein N(pi)-phospho-L-histidine <=> Sucrose 6-phosphate + Protein histidine (R00811, EC 2.7.1.211). Catalysed by sucrose PTS system EIIBCA or EIIBC component: sacX (BL00914), sacP (BL03890), ybbF (BL02718).
* Sucrose 6-phosphate => D-Fructose + D-Glucose 6-phosphate. Sucrose 6-phosphate + H2O <=> D-Fructose + D-Glucose 6-phosphate (R03921, EC 3.2.1.26). Catalysed by beta-fructofuranosidase: sacA, fruA.
* Isomaltose => D-Glucose. Isomaltose + H2O <=> alpha-D-Glucose + D-Glucose (R01718, EC 3.2.1.10). Catalysed by oligo-1,6-glucosidase: malL.
* Sucrose => Levan + D-Glucose. D-Glucose + Levan <=> Sucrose + Levan (R05140, EC 2.4.1.10). Catalysed by levansucrase: sacB (BL02216).
* Levan <=> Levanbiose (R11311, EC 3.2.1.65). Catalysed by levanase: levB (BL03606).
* beta-D-Glucoside => D-Glucose. beta-D-Glucoside + H2O <=> D-Glucose + ROH (R03527, EC 3.2.1.21). Catalysed by beta-glucosidase: BL02680; beta-glucosidase: BL01920.

Compounds on the reference map, across all species
UDP-glucose; D-Glucose; D-Fructose 6-phosphate; Sucrose; D-Glucose 6-phosphate; D-Fructose; D-Glucose 1-phosphate; Cellobiose; Maltose; Isomaltose; Starch; Dextran; GDP-glucose; ADP-glucose; CDP-glucose; beta-D-Glucose 1-phosphate; alpha,alpha'-Trehalose 6-phosphate; Amylose; Dextrin; Cellulose; beta-D-Glucoside; 1,3-beta-D-Glucan; Cyclomaltodextrin; alpha,alpha-Trehalose; alpha-D-Glucose 1,6-bisphosphate; Levanbiose; Cellodextrin; Maltodextrin; Sucrose 6'-phosphate; Maltose 6'-phosphate; (2,1-beta-D-Fructosyl)n; 6-Phospho-beta-D-glucosyl-(1,4)-D-glucose; 3-Ketosucrose; Levan; 1-alpha-D-[(1->4)-alpha-D-Glucosyl](n-1)-alpha-D-glucopyranoside; Sucrose 6-phosphate; alpha-Maltose 1-phosphate

Modules complete in this genome
* Glycogen biosynthesis, glucose-1P => glycogen/starch (M00854)

Related pathways
* Glycolysis / Gluconeogenesis; Amino sugar and nucleotide sugar metabolism
